Organism: Homo sapiens
Evidence: text mining, prediction, high-throughput screens or automatic expansion of pathway diagrams; not curated as such by hand

Text-mined or predicted regulation:
Transcription factors without a cited paper, each regulates transcription of [this gene product]: CEBPA, E2F1, E2F4, ETS1, FOS, FOXA1, FOXP1, GATA3, HNF4A, MITF, STAT1 [PAZAR, DoRothEA confidence D]; CTCF, SPI1 [ENCODE-proximal, PAZAR, DoRothEA confidence D]; GATA1, HOXB13, KLF3, NFE2, RFX5, SNAPC4, SRF [ReMap, DoRothEA confidence D]; MEIS2 [HOCOMOCO, ReMap, DoRothEA confidence C]

Target: ATAD2B
Identifier: Q9ULI0
Protein name: ATPase family AAA domain-containing protein 2B